Iron uptake and transport in root vascular system

Organism: Aegilops umbellulata
Source: Plant Reactome R-AUM-9025727; GO: iron ion transport (GO:0006826)

Inferred computationally, by protein orthology, from the curated rice pathway; names of forms and residue numbers follow that pathway's proteins.

Part of: Response to iron deficiency

Steps (the source gives no order; links and order are inferred where one step's product is used by another), forming a cycle whose starting point here is arbitrary:

Reaction 1: Fe(III)-DMA influx through YSL15 membrane transporter
Inputs: Fe(III)-DMA [extracellular region]
Outputs: Fe(III)-DMA [cytosol]
Where:
  Fe(III)-DMA = complex of 2'-deoxymugineic acid, Fe3+
Leads to: step 2

Reaction 2: Export of Fe(III)-DMA from xylem cell to extracellular space
Inputs: Fe(III)-DMA [cytosol]
Outputs: Fe(III)-DMA [extracellular region]
Leads to: step 1, step 3, step 4

Reaction 3: Fe(III)-DMA influx through YSL16 membrane transporter
Inputs: Fe(III)-DMA [extracellular region]
Outputs: Fe(III)-DMA [cytosol]
Enzyme or catalyst: AeUmb.TA1851.r1.2UG0024930 [plasma membrane], iron chelate transmembrane transporter activity
Leads to: step 2

Reaction 4: Import of Fe(III)-DMA from extracellular space to phloem cell
Inputs: Fe(III)-DMA [extracellular region]
Outputs: Fe(III)-DMA [cytosol]
Leads to: step 2

Reaction 5: Export of Fe(II)-NA from xylem cell to extracellular space
Inputs: Fe(II)-NA [cytosol]
Outputs: Fe(II)-NA [extracellular region]
Where:
  Fe(II)-NA = complex of nicotianamine, Fe2+
  nicotianamine = (S,S,S)-nicotianamine
Leads to: step 6

Reaction 6: Import of Fe(II)-NA from extracelluar space to phloem cell
Inputs: Fe(II)-NA [extracellular region]
Outputs: Fe(II)-NA [cytosol]
Enzyme or catalyst: AeUmb.TA1851.r1.4UG0017980 [plasma membrane], iron-nicotianamine transmembrane transporter activity
Leads to: step 5

Reaction 7: DMA efflux mediated by TOM1
Inputs: 2'-deoxymugineic acid [cytosol]
Outputs: 2'-deoxymugineic acid [extracellular region]
Enzyme or catalyst: Homologues of TOM1 [plasma membrane], transmembrane transporter activity
Where:
  Homologues of TOM1 = any of AeUmb.TA1851.r1.6UG0004480, AeUmb.TA1851.r1.5UG0049520

Reaction 8: Fe(II) influx through IRT1 membrane transporter
Inputs: Fe2+ [extracellular region]
Outputs: Fe2+ [cytosol]

Reaction 9: Fe(II) influx through IRT2 membrane transporter
Inputs: Fe2+ [extracellular region]
Outputs: Fe2+ [cytosol]
Enzyme or catalyst: Homologues of IRT1 [plasma membrane], zinc ion transmembrane transporter activity
Where:
  Homologues of IRT1 = any of AeUmb.TA1851.r1.6UG0014720, AeUmb.TA1851.r1.6UG0014710

Reaction 10: Fe(II) influx through NRAMP1 membrane transporter
Inputs: Fe2+ [extracellular region]
Outputs: Fe2+ [cytosol]
Enzyme or catalyst: AeUmb.TA1851.r1.7UG0013150 [plasma membrane], iron ion transmembrane transporter activity

Reaction 11: Export of Fe(II) from xylem cell to extracellular space
Inputs: Fe2+ [cytosol]
Outputs: Fe2+ [extracellular region]

Reaction 12: Import of Fe(II) from extracellular space to phloem cell
Inputs: Fe2+ [extracellular region]
Outputs: Fe2+ [cytosol]
Enzyme or catalyst: Homologues of IRT1 [plasma membrane], zinc ion transmembrane transporter activity

Reaction 13: DMA efflux mediated by TOM2
Inputs: 2'-deoxymugineic acid [cytosol]
Outputs: 2'-deoxymugineic acid [extracellular region]
Enzyme or catalyst: AeUmb.TA1851.r1.5UG0014700 [plasma membrane], transmembrane transporter activity

Participating genes (8): AeUmb.TA1851.r1.2UG0024930, AeUmb.TA1851.r1.4UG0017980, AeUmb.TA1851.r1.5UG0014700, AeUmb.TA1851.r1.5UG0049520, AeUmb.TA1851.r1.6UG0004480, AeUmb.TA1851.r1.6UG0014710, AeUmb.TA1851.r1.6UG0014720, AeUmb.TA1851.r1.7UG0013150